Regulon: Traes_4AS_48979CBE1 targets (part 5 of 10)
Species: Triticum aestivum
Database: PlantRegMap

Genes with the motif in their promoter, continued:
Traes_1BS_F42414E18, Traes_5BS_C643C10BA, TRAES3BF066900020CFD_g, Traes_5BL_ED521656E1, Traes_4DS_8D47B4C37, TRAES3BF027500010CFD_g, Traes_1AS_567C0606D1, Traes_2DS_817FB30A1, Traes_5BL_E17ABC728, Traes_7DS_2076C1B03, Traes_6DL_DE4187925, Traes_2AS_37770B0B9, Traes_6BL_859C8E369, TRAES3BF092300040CFD_g, TRAES3BF052700050CFD_g, Traes_2BS_FC7817CD5, Traes_1AL_02B105A41, Traes_4DL_253F18B56, TRAES3BF090300010CFD_g, Traes_4DS_72ABC3EE5, Traes_2AS_7C177F9DB, TRAES3BF145200010CFD_g, Traes_2BS_C26CB55B6, Traes_5AL_FBD0DC4B3, Traes_1DS_F1A1BFDA2,
Traes_5DS_12012F348, Traes_2AL_A7EA252CA, Traes_1AL_AF1D10B40, Traes_4DS_775EBB139, Traes_2BL_0A67EDAC4, Traes_5DL_D55A92426, Traes_1BL_08DBBFC1D, Traes_4BL_28D1B8338, Traes_7BL_6AF777EEF, Traes_1BS_F5534777D, TRAES3BF118700010CFD_g, TRAES3BF091100250CFD_g, Traes_4BL_34FE2C7F2, Traes_4BS_B828FAD30, Traes_5DL_441DD388D, Traes_2AL_FD35E6750, EPlTAEG00000000385, Traes_7DS_3188904F5, Traes_2DS_1E6EAAE88, TRAES3BF036000290CFD_g, Traes_5DL_459051A69, Traes_6BL_CB82A5A65, Traes_2DL_FCEBEBC6B, Traes_2AS_B5CB0D677, Traes_5BL_AEAB6BDAB,
Traes_4BL_E35F776B8, Traes_7DL_4F9FC8816, TRAES3BF082500050CFD_g, Traes_5AL_F72B730FE, Traes_5BL_0473A3866, Traes_1AS_EEB8BBB6B, Traes_1DS_6DFE37F47, Traes_6AL_8612368D3, Traes_7DL_8D627C185, Traes_1BL_7CC330858, Traes_5AL_6B7870C0D1, TRAES3BF099200040CFD_g, Traes_6BS_34ACC353F, Traes_2BL_20929BE3E, Traes_4AL_FABDF4EDA, Traes_5BL_B995B73E8, Traes_6BL_3D9112880, TRAES3BF115100020CFD_g, EPlTAEG00000008700, Traes_2DS_A6A088AFC, Traes_4AL_9E0D1CFA6, Traes_1DL_E30609261, Traes_6BS_71D256FA4, Traes_2AS_6A0179C05, Traes_7AS_D395DB0F6,
TRAES3BF024100070CFD_g, TRAES3BF093200090CFD_g, Traes_3B_1DF60D14E, Traes_7DS_A6A3547F2, Traes_1DS_5CB828A48, Traes_4DL_A8370C2F2, Traes_7BL_DF6FB3A22, EPlTAEG00000000234, Traes_4DL_826C61525, Traes_5DL_DE79437B6, Traes_7DS_476B785E6, Traes_1BS_6099E73AD, Traes_5BL_1C2BC60AB, TRAES3BF053500160CFD_g, Traes_4AS_624BF384A, Traes_7DL_04EE93B8F, Traes_6BS_AC208C8AA, Traes_5AL_10F6D3D4C, Traes_5DS_E926DC301, Traes_5AL_1F30CF090, Traes_6DL_8E875620A, Traes_4DL_D0D33BCA3, TRAES3BF023500060CFD_g, Traes_2DS_5B00410CD, Traes_4AS_DAA8DDE2D,
Traes_6DL_C1C8B54BF, Traes_6DL_508A929E4, Traes_2BL_1541745A0, TRAES3BF105300040CFD_g, Traes_3AS_4636ED845, Traes_2AS_C8288745E, Traes_1DL_6774DC69B, EPlTAEG00000007530, Traes_6DL_08C6ADEC7, Traes_2AL_666CD05C0, Traes_6DL_136DE13FB, Traes_7DL_F652F42F0, TRAES3BF094400120CFD_g, TRAES3BF117200100CFD_g, Traes_2BL_B562DD3BD, EPlTAEG00000010171, Traes_5DL_F5419DF35, Traes_5DS_8EDE92A3C, EPlTAEG00000006648, EPlTAEG00000001095, Traes_4AL_7B7DBF916, TRAES3BF018900020CFD_g, Traes_2DS_97BC02733, Traes_4BL_6C0BB25D1, Traes_5BL_683438ECC,
Traes_6AS_71AD4C948, Traes_4AL_4A1A719C8, Traes_1BL_96B428B12, Traes_6DL_25C0F3FA3, Traes_2AS_F30070610, EPlTAEG00000002362, Traes_3DL_3CBA19DD2, Traes_1DL_259854693, EPlTAEG00000002858, EPlTAEG00000005476, Traes_4AL_1C1BDF7A0, Traes_1AS_E700FE9D9, Traes_1AL_B68AA4C68, Traes_1BL_F5534777D2, EPlTAEG00000008608, Traes_5DL_C8513E1AD, Traes_1DL_7657153A4, Traes_3DS_642F82187, Traes_7DL_5BE440BDB, Traes_2BL_6C5206B6D, TRAES3BF089600100CFD_g, Traes_4AS_E3238CBB7, Traes_5AS_8DF82307C3, Traes_2DS_3C3A2A12A, Traes_4DL_05711A2B1,
Traes_4DS_54CE7EA5E, Traes_6DL_9FAEC67A9, Traes_5DL_10FA5B3DF, Traes_2AS_35E30E485, Traes_4BL_6DEEE98ED, Traes_7DL_F5534777D, Traes_1AL_3B018E72B, TRAES3BF065400200CFD_g, Traes_7DL_91AD055BC, EPlTAEG00000000231, Traes_1BL_CA2B950AE, TRAES3BF146000020CFD_g, Traes_7DS_8561F9C76, Traes_3DS_EE1858A07, TRAES3BF168900020CFD_g, Traes_1AL_77BAF092B, Traes_2AS_ACA0C6527, Traes_5AS_FDCDBC783, Traes_5DL_689B9D4FA, Traes_4BL_E48C704F1, Traes_6DL_3A42B6C4F, Traes_6AS_BFE147437, Traes_5AS_E255F9ED3, Traes_4DL_BD6E09FB7, TRAES3BF102200010CFD_g,
EPlTAEG00000009303, Traes_2AS_B28B444A4, Traes_2BL_8CD42B820, Traes_6DS_3E2DF5778, Traes_2BS_E07A2637A, Traes_3DS_5A3EE1394, Traes_7DL_04B15129D, TRAES3BF052600010CFD_g, Traes_5BL_81EDE2391, EPlTAEG00000002482, Traes_2DL_4ECC7B8B2, TRAES3BF009500010CFD_g, Traes_6BS_640931130, Traes_1BS_372696711, Traes_6AL_A104F5F9E, Traes_4BL_E14AEE93E, EPlTAEG00000002767, Traes_6DS_2F7DE1EAB, Traes_3AS_EEB8BBB6B, Traes_1BL_9404620B0, Traes_5DL_11A35E16D, Traes_3AS_4CD01F6D1, Traes_5DL_5D68B7181, Traes_7AL_D1DB1B9EE, Traes_1DL_70F7596FC,
Traes_1BL_C80BB3B0D, Traes_1BS_1EEE57162, EPlTAEG00000005792, Traes_1DL_7FD4EA081, Traes_6DS_F645BCBAF, Traes_3AL_B06829BE5, Traes_7AS_D2DD24BF3, Traes_5DL_B4F2EAE56, Traes_4AL_06CB7AE18, Traes_2BL_FDFB73D87, Traes_2BS_4AFB3E8EB, Traes_2AL_9EB42E6F3, TRAES3BF056800040CFD_g, Traes_1AL_A27146E34, Traes_6AS_3ECEA185C, Traes_4DL_C1E2F5364, Traes_2AS_AA84E72D4, EPlTAEG00000002028, Traes_5BL_1CE4E24E9, Traes_6BS_DFDE99681, Traes_4AL_A5BC0BDBA, Traes_1BL_6CE303905, Traes_7BS_C225A7BA3, TRAES3BF050900070CFD_g, TRAES3BF091600250CFD_g,
TRAES3BF035500050CFD_g, EPlTAEG00000004252, TRAES3BF268000080CFD_g, Traes_4BS_7C5E57EDB, EPlTAEG00000009560, Traes_4BS_8717122ED, Traes_2DS_2D3543D19, Traes_4BS_6AFF9C78A, Traes_5DS_0188CB5B2, Traes_4DL_33631592E, Traes_1AL_0D9C3AC58, Traes_7AS_6C7117175, Traes_1AL_E25202CC2, Traes_4BS_DD4028C78, Traes_1BS_478039FB4, Traes_4BS_9DB7DC375, Traes_4BS_CB673DE9E, Traes_7DS_80059151A, Traes_3DL_5B84D3373, Traes_2DL_8A52AFA08, TRAES3BF060200030CFD_g, Traes_6BS_9BDAEC739, Traes_3DL_A5FC382DE, EPlTAEG00000008621, Traes_6AL_AA1F91A44,
TRAES3BF079400010CFD_g, TRAES3BF031600010CFD_g, Traes_1BL_839B991FC, Traes_2BS_45D4BEB63, EPlTAEG00000005394, Traes_6AS_937947808, EPlTAEG00000003075, Traes_4BL_2CEFDE904, EPlTAEG00000000308, Traes_4DS_DD567B06C, TRAES3BF093700110CFD_g, TRAES3BF087600010CFD_g, Traes_6AS_AA3E6A77A, Traes_2BL_8DC8B824E, Traes_2DS_9D2865871, Traes_1AS_B92B608A8, Traes_4DS_4C4EB1D21, Traes_2AS_2821A7128, Traes_6AL_36F501F5F, EPlTAEG00000009260, EPlTAEG00000003257, Traes_4DL_5BA18AAB0, Traes_3B_4C84A5D5C, Traes_4DL_F298C5299, Traes_2BS_8D96387E7,
EPlTAEG00000008685, Traes_4BL_887A90A24, Traes_2AS_4133C82FB, Traes_1AL_BB4298457, Traes_2BS_EA91CEBFF, EPlTAEG00000000976, Traes_1DL_4A7E40363, Traes_2AS_AE82C22DB, Traes_3DS_57EA31670, Traes_2BS_E71D2B3EE, Traes_4AL_D867856B8, EPlTAEG00000006480, Traes_2AS_71B82606A, TRAES3BF061200010CFD_g, Traes_6AS_B28F01D5E, Traes_6AS_967D58FB4, Traes_6AL_F0CE639CF, Traes_1AL_AC7E08EC1, Traes_5BL_CDD4F0256, Traes_2DL_89A765CB9, Traes_7AL_0F3FF2D5C, Traes_2BL_21DCC181E, Traes_2DS_DD8E15366, Traes_4BS_2E70D3C9E, Traes_2BL_B83678E522,
Traes_6AL_9DCC5928A1, Traes_5DS_DC288894C, Traes_1AS_43907074D, Traes_2BL_4A2A0F3A2, Traes_5BS_F51F454B1, Traes_5BL_FB8D81F20, Traes_5BL_C9CA8633D, Traes_1AL_68ED2185B, Traes_6AL_2B1E9CA23, Traes_4DL_411780390, Traes_1DL_66A493AA4, Traes_5DL_81DCCF536, Traes_7BS_41F9A9E22, Traes_5BL_3CA3948CC, Traes_2DL_F37E51175, Traes_4AL_464720845, Traes_1BS_E0F21D7B0, Traes_2BS_6DB91427E, Traes_5BL_CB26F3E25, Traes_4AL_8E228FA321, Traes_1AL_856C748AD, Traes_6AS_0A0D4F338, Traes_7BL_F1129D508, Traes_7DS_AACE72A4B, Traes_2DS_96B438D92,
Traes_1DS_8E03A795F, EPlTAEG00000005396, Traes_6AL_87242E351, Traes_2BL_6BEF58417, Traes_4DS_BC8AD7024, Traes_5DS_A195DC99C, Traes_7DL_67A7A5859, Traes_2BL_A73892D5E, Traes_2AL_017F41CCE, Traes_2BL_958B7EF4A, Traes_4BL_B9D1E9C99, Traes_7BL_577C66BB81, Traes_5BL_C7D75157B, Traes_7BL_1EF051BA2, Traes_2BS_82FCD24BE, Traes_1DS_4390275D41, Traes_5BL_464C05131, Traes_2BL_1D52B3866, Traes_7AS_643F198B2, Traes_4AL_89D08AD10, Traes_5DL_D2BCE32A9, Traes_2DL_81E326F1A, Traes_2BL_0C315AEB5, Traes_1AL_44C3E656E, Traes_4AL_575E3ADD4,
EPlTAEG00000000579, TRAES3BF024100110CFD_g, Traes_2BL_8CC2AF817, Traes_5DS_D83DEA9B0, Traes_7DL_17726BB79, TRAES3BF268900090CFD_g, Traes_7DL_15F7E3646, Traes_7BS_D48ECD082, Traes_2AS_A5F3B0DDB, Traes_1AL_EEF9D88DA, Traes_3DL_255BB61D3, Traes_4BS_973D6485F, Traes_7BS_F5DA84E4F, Traes_6AS_06B298DCD, Traes_2AL_8B0170FAD, Traes_5AL_B1B15BF54, Traes_5BL_7AA2C52BB, Traes_7AS_6398221B7, Traes_2AS_7BD3963BD, Traes_2AL_3A4A862F7, Traes_5BL_4AD227889, Traes_7DL_8C38F134B, TRAES3BF012200020CFD_g, Traes_2AS_ECE7AB0F6, Traes_4BL_A25367D68,
Traes_6AS_190D559C8, Traes_5DL_39926945A, Traes_4AS_E20BDE652, Traes_5BL_3B0728D93, TRAES3BF028900010CFD_g, Traes_7AS_036C88C98, Traes_2DS_CA2EF8F2A, Traes_7BS_6EBE7C904, Traes_2BL_B53A9ED3B, Traes_6BL_3F8DB6043, Traes_1DL_661CCCB8C, Traes_4AL_015FFD887, Traes_2AS_11876C298, Traes_2AS_28B163E7C, Traes_5AL_5D769B757, EPlTAEG00000008988, EPlTAEG00000010150, Traes_5BL_383D0D512, Traes_1AS_19878269E, Traes_1AS_BDECE97A5, Traes_4AL_F00707FAF, EPlTAEG00000003240, Traes_1DL_97AF29A8C, Traes_1BL_6F6698F01, Traes_2DL_3ACB7FA97,
Traes_4BL_C7CB261F9, Traes_4AL_D0075B3DA, Traes_2AL_4348C5676, Traes_5BL_675EB1905, Traes_2BS_8A03E0AB3, Traes_6BL_BA968BBF3, Traes_4DL_77F0A5C28, Traes_5DL_DBE8E64C4, Traes_1AL_FC988EA8C, TRAES3BF113400180CFD_g, Traes_6DL_33CEA818C, Traes_7BL_03672735D, Traes_5DL_7F3ABFDD6, Traes_4BL_217A369F7, Traes_3DL_44B8C6002, Traes_7DL_F51807989, Traes_5BS_AAFEFA59A, Traes_2AS_7FF1211F8, Traes_1AS_9382A3795, Traes_4DS_48742B11D, Traes_7BL_2207A7AE8, Traes_6DL_BC5CF98D1, Traes_2DS_7E4AADF01, Traes_5AL_8682BB101, Traes_1BS_188DDFB56,
Traes_1BS_A1DBE39EC, Traes_2BS_6015BC7C6, EPlTAEG00000002056, Traes_2DS_D0075B3DA, Traes_2BS_887000FA8, Traes_6DL_BC09F297D, Traes_5BS_F56E72D93, Traes_2AL_78B25BEC4, TRAES3BF064500050CFD_g, TRAES3BF009700050CFD_g, Traes_4DS_0521C8ABF, Traes_6DL_BFC6B5E7C, Traes_2AS_AC5323E2C, Traes_3AL_EA39B2678, Traes_7DL_6D797FC98, Traes_2DS_49766D3F1, Traes_6BL_9AAD0E0CA, Traes_1BS_A5AFE568B, Traes_7DS_B82B9C04E, Traes_5BS_409B24307, Traes_4BS_2159A428F, Traes_5DS_AAFC44739, Traes_7BL_5084FF6F1, Traes_5DL_26A619230, Traes_7BL_B91111BD7,
Traes_6DL_4B727D3E7, Traes_3AS_0381E1B36, Traes_6AS_0A910ECF7, Traes_3AS_CD1BB221B, Traes_4DS_8B2168C85, Traes_3B_CA706317E1, Traes_5AL_5CC3E90EE, EPlTAEG00000005954, Traes_2AL_30BE9A333, TRAES3BF014100120CFD_g, Traes_5BS_31F189259, TRAES3BF081300070CFD_g, Traes_4BL_C05C666BC, Traes_6AL_AC1DA0AE6, TRAES3BF093800050CFD_g, Traes_5DL_F38B6F5C2, Traes_5AS_B65F7582A, Traes_4BL_4028323CA, Traes_2BS_D647E23C6, Traes_3DL_EFFA73895, Traes_2AL_F5D77DFC3, Traes_1DS_309F807A1, Traes_2BL_6097FE67E, Traes_3AL_819AE2405, Traes_5BS_3770153FF,
Traes_3AL_D6ADA4D15, Traes_6AS_16258575A, Traes_4BL_A11BD109C, TRAES3BF057600040CFD_g, Traes_5DS_19425E3EE, Traes_2AL_7139B201A, EPlTAEG00000010154, Traes_2BL_1EC03BF66, EPlTAEG00000003659, Traes_7DL_8594B960E, Traes_7DS_9026A429E, Traes_2AS_C0C74B775, Traes_4AL_1724A8A27, Traes_7BL_040B5C4F5, Traes_7BS_8EC9D0B2B, Traes_7AS_AF7434175, Traes_4DS_251335DBE, Traes_5BL_0D6ABC328, Traes_6AL_DCA52F772, Traes_2BL_569371098, Traes_2BL_94B94A42C, Traes_5BL_D42BB7A0C, Traes_4DS_BF2469277, Traes_4DL_35A4A8D9A, Traes_3AL_EEB8BBB6B,
Traes_7DL_A7A759033, Traes_6BS_627CC75C8, Traes_4AL_AA1B0B73A, Traes_5BL_E6B333A2F, Traes_1DL_CAE79B246, Traes_7DS_77A9E76D1, Traes_4DL_4EE7DFCCD, Traes_4AL_12A0DD222, TRAES3BF071900010CFD_g, Traes_7AL_21A57AB64, Traes_1BL_4D25A4554, Traes_7DL_5DF358135, Traes_4AL_70EBA0936, Traes_7AL_52779A5E2, Traes_7DL_9C6E90BB5, Traes_4AL_8D6A610BE, Traes_5BL_619A5623A, TRAES3BF085700020CFD_g, Traes_5BL_F234544EF, Traes_5BL_D38C81E4C, Traes_6AS_D7528CBFE, Traes_1BL_8C9675BDC, Traes_6AL_BA6465E822, Traes_5AS_509D1D882, Traes_4AL_4653F40EF,
Traes_7AL_1D1A5DBBC, EPlTAEG00000004628, Traes_6AL_D0075B3DA, Traes_4AS_1796AD49F, EPlTAEG00000010093, Traes_3B_0A9BE4949, Traes_7BL_AC42B629B, Traes_5BL_79B6BC941, Traes_5AS_1BB248917, Traes_1DS_4AE1AE9C8, Traes_3DS_C4625EBCE, Traes_5BL_DAA2D9C36, Traes_7AS_3B8CB5283, Traes_5BL_C503B8BA9, Traes_1AL_2F1278623, Traes_1BS_23F85A1B8, Traes_1AL_12C7665B7, Traes_4BS_773A9E7B9, Traes_6DL_8557FAE35, Traes_7DS_3DD468DEC, Traes_7AL_279D89820, Traes_4AS_986660F27, Traes_7DL_AE908DFB1, Traes_6AS_46D5BC324, Traes_7AL_67921A952,
Traes_2BL_AE15E0609, Traes_7DS_2C35AD504, Traes_7AS_10F2F6C8B, Traes_7AL_32071CF7D, Traes_6DL_1EAC290E0, Traes_6BS_B23A2B1D8, Traes_4AL_3C52413EA, Traes_6BS_AD1AE3C44, Traes_6DS_417CC478D, Traes_2BL_0501BC320, Traes_1AL_60E2BFEA71, Traes_5BL_3FB508361, Traes_5BL_F0D29C797, Traes_7DL_81F1AE713, Traes_7AL_669D4AE47, Traes_7BL_44E57A5D5, Traes_5AL_85C8D32D0, Traes_5AS_DE5CBB43B, Traes_2BS_1A1002780, Traes_6BL_94F029B3E, TRAES3BF036800170CFD_g, EPlTAEG00000000519, Traes_6DS_02200F159, Traes_1AL_232723873, Traes_4AL_9EF17CC5C,
Traes_5DL_3B71B1E8C, Traes_3AL_66E3B2DBE, EPlTAEG00000004654, Traes_1DS_3188904F51, TRAES3BF089300080CFD_g, Traes_3B_6DFE37F47, Traes_7DS_B4756536E, TRAES3BF021100010CFD_g, Traes_5BL_EE6DFB02B, Traes_5BL_AE6D54F4B, Traes_7DL_B739806641, TRAES3BF053100050CFD_g, Traes_7AL_7B5BA5BB3, Traes_6AL_9C36CBEFA, Traes_4AL_BBCC88533, Traes_6DS_273359FB6, Traes_5BS_B2CE7A3DE1, Traes_2BS_D7601610D, Traes_1BL_D17D2642E1, Traes_6DL_86630561A, Traes_5AL_041026546, Traes_4AL_884BA5746, EPlTAEG00000010005, Traes_4AS_6DCD71C17, Traes_7AS_16B095466,
Traes_7BL_97ADB0D8A, Traes_4BL_00130EDAA, Traes_4BL_0C86BB8F2, Traes_1AS_ED31ACF8B, Traes_2BS_747885F4C, EPlTAEG00000003598, Traes_4DS_5ED986632, Traes_6AL_8BF77066D, EPlTAEG00000007872, Traes_5BL_0BE445E96, Traes_2AL_6EA83C2B5, Traes_2BL_AD6541C1C1, Traes_6BL_BAEA8A35E, Traes_2AL_4A4D5A471, Traes_2AL_57C9471E6, Traes_4AS_856CE735D, Traes_5BL_AD9E49059, Traes_2AL_ADE741F9D, Traes_2BL_A41B20781, Traes_7BS_E45B4B702, Traes_4BS_2E2CB7DC0, Traes_6BL_5A21AE5C4, Traes_1AS_AD1AE3C44, Traes_4BS_E2D98F71C, EPlTAEG00000003120,
EPlTAEG00000008057, Traes_6AS_297668589, Traes_2AS_19667418F, Traes_4DL_B038AA14B, Traes_4BS_35ECA11DB, Traes_7DS_6EF728BED, Traes_1DL_040BEA48A, Traes_5DL_0B101612E, TRAES3BF034700030CFD_g, Traes_2DL_A7A0559B51, EPlTAEG00000006173, Traes_7DS_D6EE90901, Traes_3DL_2ED3E5931, Traes_4AL_3B6AE8442, Traes_5DL_603FB8C76, Traes_5AL_FB8A3A1BB, Traes_7BS_7E4E08910, TRAES3BF060600010CFD_g, Traes_7DL_E9231DFA4, TRAES3BF090300060CFD_g, Traes_4AL_CE629C65F, Traes_2BL_C89CDC97C, Traes_5DL_3B115C540, Traes_5BL_66FC7FAF1, Traes_3AL_01A38F2DA,
Traes_6DL_260FEA8481, Traes_4AL_81A97AFD2, Traes_4BL_085791CB2, Traes_5DL_E032CD9A2, Traes_5DL_F5063699D, Traes_2BL_216D038AC, Traes_1DS_AF1D10B40, Traes_1AS_A3AACC7E9, Traes_2DL_17E3FB8B2, Traes_4DL_C12D27BA2, Traes_5BL_595463605, TRAES3BF016200110CFD_g, Traes_5AL_AFCABDCCC1, Traes_3B_3142C10C9, Traes_3B_6C0E89B8D, Traes_3DL_500F628BA, Traes_3DS_0C812CC40, Traes_7DL_FB40F7015, Traes_5BL_9663AB85C, Traes_3DL_D5E8C55A7, Traes_5DL_5B423AA28, Traes_4DL_DB198125D, Traes_2AL_F0435005E, Traes_6DL_A8965F6FB, Traes_5BL_19079A316,
Traes_4AS_5971FF832, Traes_4DS_68E31FCA6, Traes_2AS_3B892F6D0, Traes_6AS_10B534858, Traes_4DS_7A016C2E4, Traes_4BL_C12865A91, Traes_3AS_8D6430054, Traes_7AS_4EC7D579E, Traes_2BS_F164B8CB9, Traes_4BS_D7814B4ED, Traes_1AL_C16474A75, Traes_3DL_24732BFF8, Traes_6AL_E2EBCA858, TRAES3BF032000050CFD_g, Traes_5BL_1875109BD, Traes_5DL_03A187888, EPlTAEG00000001760, Traes_2BL_B02CD81F8, Traes_7BL_0D3B2A96A, Traes_2DL_20721188E, Traes_2BL_F17D2AE55, Traes_5BL_D85C0EF26, Traes_5BL_5DE02D63E, TRAES3BF063600170CFD_g, Traes_2AS_11627F727,
TRAES3BF098800230CFD_g, Traes_5BS_E240EA583, Traes_7DL_6B98A0572, TRAES3BF078000040CFD_g, Traes_2AL_157D49AA5, Traes_5DL_5F535E9DC, TRAES3BF032500050CFD_g, Traes_2BL_37005C9E0, Traes_6AL_AC7FC445B, Traes_1DS_EE357F5D6, Traes_5BL_2A5FEB59F1, Traes_2BL_26B7218A9, Traes_5AS_26D22FF1B, TRAES3BF026000060CFD_g, TRAES3BF279000220CFD_g, Traes_2DS_260F0CAEF, Traes_2AL_3AA00F161, Traes_3AL_71178DFB4, Traes_7DL_F59C3F4D2, Traes_2AS_33237B30C, Traes_5DL_84F15233E, Traes_1DL_3C9E2C9B6, Traes_1BL_87F23E125, EPlTAEG00000001602, Traes_5DS_903A67B97,
Traes_5DL_7BED2AD04, Traes_3DS_D79D35637, Traes_2DS_7392B6ED9, Traes_4BS_A5D387FA1, Traes_2AS_AF1D10B40, Traes_3AL_DABE7199F, Traes_4AS_FCA9052CB, Traes_1BL_C3056B1D0, Traes_7BS_BA1111780, Traes_2DS_A8043C04C, Traes_2BL_4BCDE1D48, Traes_6DL_6ACC2BB43, Traes_4BL_6A7577791, Traes_4DS_16A2E14E7, Traes_4BL_5664064B6, Traes_5DS_F5B6E5434, Traes_6AL_30EFE7CEB, Traes_1DL_0991AB2DD, TRAES3BF097200030CFD_g, Traes_2DL_40765C6BA, Traes_5BL_09BEC72B6, Traes_4AL_DE6DA7E39, Traes_4BL_94A4E52E6, Traes_7DS_43A860378, Traes_3B_7447D77DE,
Traes_6BS_63501534A, Traes_7AL_0CC1128B6, Traes_2BS_1CFB331E9, Traes_4BS_378D50E48, EPlTAEG00000003298, Traes_1BL_03512FE8C, TRAES3BF171700130CFD_g, Traes_5DS_9FCA7C612, Traes_2AS_F25B2DA46, Traes_2AL_30C96B5F1, TRAES3BF024600150CFD_g, Traes_1AS_3232D5589, Traes_2DS_5DF921ABB, TRAES3BF074900010CFD_g, Traes_5DS_A721EE226, EPlTAEG00000006443, Traes_2BS_3E10736A3, EPlTAEG00000004097, Traes_4DL_43D63ABE3, EPlTAEG00000010043, EPlTAEG00000008200, Traes_1AL_790B6206A, TRAES3BF044000030CFD_g, Traes_7BL_9BCF391CF, TRAES3BF035000160CFD_g,
Traes_5BS_4B7CBAE3F, Traes_7DS_C288B7233, TRAES3BF117900040CFD_g, Traes_5DL_A9EF7BDF8, Traes_5BL_3AEFB28A5, Traes_6BS_A6B78A507, Traes_4AL_D49BB2C53, Traes_6BL_C5A628666, Traes_6DL_07AEDE075, Traes_1DS_EFCC1617E, Traes_4AS_68B3D79A1, EPlTAEG00000003210, Traes_2BL_B31F0F6B3, Traes_7DS_B27C142A3, TRAES3BF058500030CFD_g, Traes_2AS_03ED0D137, Traes_2BS_B28893F6E, Traes_2AS_BFF54241F, Traes_5DL_6090C2D74, Traes_2BL_167005314, Traes_4AS_C9430F2A2, Traes_7DL_A120467A9, Traes_7DL_5B940CE74, Traes_6BL_3C25F71D7, Traes_7BL_56B80DB6F,
Traes_1AL_2CB1F6DC2, EPlTAEG00000001199, Traes_7AS_F4286E9E7, Traes_5BL_EDDACCF24, Traes_5DL_FE4257F1A, EPlTAEG00000000096, Traes_6BL_102AAAD4A, Traes_5AL_9BFABBA6B, Traes_2BL_4531F0154, Traes_2BL_1F6F67F99, Traes_1DS_789E43A29, Traes_1AS_2787B96B5, Traes_5AL_42B7B5512, TRAES3BF003100090CFD_g, Traes_2AL_0F85D0164, Traes_6AS_A00425DAD, Traes_2DS_B70EEBC4E, TRAES3BF072300100CFD_g, Traes_7BL_C7C7E06B6, EPlTAEG00000004638, Traes_5BL_80841D5CB, TRAES3BF231300010CFD_g, Traes_6DL_4BE3D1556, Traes_2DS_FC7DF056B, TRAES3BF154700020CFD_g,
Traes_3DL_16787B59A, Traes_3B_59F3A656E, Traes_1AL_A1F3111AD, Traes_2AL_9EB594262, Traes_5AL_D57338BB0, Traes_1AL_FB0EAB102, Traes_7BL_F5BECBD91, Traes_4DL_89B80245B, EPlTAEG00000004423, TRAES3BF104900060CFD_g, Traes_1DL_37FA0E4BC, Traes_5DL_DF4EA7BE9, Traes_2DL_037522CF1, Traes_7AS_A11C8B9F1, Traes_6DL_6682611A8, Traes_7AL_7C3AF19DC, Traes_1DS_DEA870752, Traes_5DS_B50422CEE, TRAES3BF074200030CFD_g, Traes_4AL_36FAF99DE1, TRAES3BF052700110CFD_g, TRAES3BF024700380CFD_g, Traes_6BS_C730D1DDD1, Traes_6BS_714439F7F, Traes_6DL_D07B8F23E,
Traes_4DL_5DE8AC918, Traes_2BS_FF8887BE5, Traes_2DL_97C3CFF3D, Traes_6AL_FC025F73D, Traes_5BL_80D0A250C, Traes_1AS_AAC8F7A54, Traes_2BL_FB4EB7F66, Traes_4DS_19FA8C087, Traes_6DL_9AA5F2917, Traes_7BS_309A845E5, Traes_1DL_252EE11A7, Traes_2AL_C3E7F1648, Traes_2BL_3A8372A9B, Traes_4DS_6F6CAA8811, TRAES3BF053500130CFD_g, Traes_1DS_2E8605E5C, Traes_2DL_7492178B0, Traes_7BS_0574C3A77, Traes_4DS_CD0CBC2E3, Traes_5BL_AAC9C7238, Traes_4AL_042609EF0, TRAES3BF279000080CFD_g, Traes_2BS_9D58086CF, TRAES3BF044200190CFD_g, Traes_7DS_3F65CD448,
EPlTAEG00000000142, Traes_7DL_824BFE90C, Traes_2AL_895F81BEB, TRAES3BF066900130CFD_g, TRAES3BF048500010CFD_g, Traes_1DL_B9B2D7F3C, EPlTAEG00000003840, Traes_1AL_248F9075E, Traes_2BL_A02F232C4, Traes_1AS_E1F4B540B, TRAES3BF105900020CFD_g, Traes_3DS_01B30A76D, Traes_6AS_FF2E0D05B, Traes_2BL_8FED05903, Traes_5BL_2D1D16169, Traes_4BS_B450D4FEA, Traes_2DS_5DD589A3D, Traes_1AL_E05417AFD, Traes_7DS_9CE871B3D, Traes_2AS_105571F9F, Traes_3AL_52942689B, Traes_1DS_C1D7139D7, Traes_1AL_70FECD929, Traes_4AL_4D4A23EC3, Traes_6AL_B5FCB7272,
Traes_6DS_850F8193A, Traes_6DS_24FAAA156, Traes_2BS_83728128C, Traes_7AS_D90A9DFAD, Traes_2BS_718E091E0, Traes_7BS_AD3104D73, TRAES3BF266400080CFD_g, Traes_6AL_EAF53EB94, Traes_4BS_3A97309DD, Traes_4BL_035616BA0, Traes_2BL_8841970C1, EPlTAEG00000005010, Traes_4AL_E32EA107B, TRAES3BF067800030CFD_g, Traes_4AL_F9A80D06F, Traes_6AS_10B010E36, EPlTAEG00000003225, Traes_3AL_006B3813A, Traes_1BL_A91BF4253, Traes_7AL_1784D5698, Traes_7AS_A84ABE6EF, Traes_3DL_A740358F6, Traes_1BL_49BF78501, Traes_3B_FD63CD435, TRAES3BF048200010CFD_g,
Traes_5DL_EBA5A73EC, Traes_2DL_01DEC201E, EPlTAEG00000007755, Traes_1BS_C908081B8, Traes_1AL_AC0931E2B, Traes_4DS_2153A01FF, Traes_7AL_57E2DD702, Traes_7BL_9FBB80E77, EPlTAEG00000005866, Traes_2BL_AE6A94F7C, Traes_2DL_DB322424F, TRAES3BF000900050CFD_g, Traes_1AL_1161A0356, TRAES3BF109900050CFD_g, Traes_4BL_96E367077, TRAES3BF044200220CFD_g, Traes_6DS_91E3FEAEC, Traes_5DL_A1EC85C30, Traes_2AS_F6DA17895, TRAES3BF046300040CFD_g, Traes_5DS_1638411DC, Traes_6DS_F65A5FD04, Traes_5BL_B7BBD43E1, Traes_4AL_43C067DBB, Traes_3AL_E95E3E278,
Traes_4AS_F128173A9, Traes_7BL_65036A04D, Traes_2BS_93359C350, Traes_1AL_52C5531A4, Traes_5BL_808FF9377, Traes_4BS_C14CB3523, Traes_5BL_C1D6B6B74, EPlTAEG00000004167, Traes_7AS_D2F77FF08, Traes_1DL_573E448D6, TRAES3BF020300060CFD_g, EPlTAEG00000000653, Traes_1AS_C6B7D474D, Traes_3AS_6948DD852, Traes_5DL_AEFCD7037, Traes_1BS_F01BB2CE3, Traes_6AL_278C3E88C, Traes_2DL_2B06B2045, Traes_1DS_14CEE1B85, Traes_1DS_D518C9A11, Traes_5DS_057D02574, Traes_6DL_6ECA1C65F, Traes_6BS_4F30ADFDD, Traes_4DS_AE1B1438E1, Traes_1AL_0E2F234B3,
Traes_7AS_16B0954661, Traes_6AS_24E61E96B, Traes_4AS_2645789F1, Traes_1AS_783C084B6, Traes_2DL_BFFB90507, Traes_2BS_4BB87084F, Traes_4BS_BA47C5DBB, Traes_5BL_3C7834F93, Traes_5DL_3A1F8C38E, Traes_2BL_574A68D2E, Traes_3B_646F48B4F, Traes_2AL_A1336D5A5, Traes_5AS_B91777FA1, TRAES3BF110400010CFD_g, Traes_5DL_13706ACAF, TRAES3BF036800030CFD_g, Traes_1AL_4600C5720, TRAES3BF050300060CFD_g, Traes_5DL_20774ADF2, TRAES3BF011100060CFD_g, Traes_6AS_083DAD616, Traes_6AL_ECDA17A45, Traes_1AL_E9BA105D1, Traes_7AL_354EEE44E, TRAES3BF058700130CFD_g,
Traes_2BL_A94143EB81, Traes_4BS_B7995D60A, TRAES3BF110400020CFD_g, Traes_2AL_6069CDC14, Traes_1DS_0E91E3E72, Traes_2BL_649181D92, Traes_2BS_4028323CA1, EPlTAEG00000006406, TRAES3BF079400020CFD_g, Traes_5DS_19AE064C1, Traes_1AL_5D3EECC71, Traes_4BS_86704D746, Traes_4AS_2718699A7, Traes_1AL_00E8CE811, Traes_2DL_F2D868473, TRAES3BF042000020CFD_g, TRAES3BF154000020CFD_g, Traes_2BL_375C8F452, Traes_2BL_23C3B6BB7, Traes_5AL_A3EA507981, Traes_4BS_1706C4B88, Traes_6BS_8DA635027, Traes_4AL_1159F9192, Traes_1DL_981459435, Traes_1BL_E1D41940C,
Traes_4DL_78DC0991D, Traes_1DL_59919FBAC, Traes_7DS_DD665CBFB, Traes_4DL_447CDBB85, EPlTAEG00000001091, Traes_2AL_3E18AC376, Traes_5DL_3DF1D65C8, Traes_1AL_A6E2CB1DF, Traes_5DL_14E64F263, Traes_1DL_8902C5092, Traes_2AS_C7FDEDE27, Traes_5DL_AEF59DE90, Traes_5DL_04A93DD74, TRAES3BF078000010CFD_g, Traes_3B_7065DC316, Traes_4AL_4B9D56131, Traes_1AL_A418BBC30, Traes_4BL_A2B32FCEE, Traes_4DL_B02F1227D, TRAES3BF266400080CFD_TG, Traes_4AL_8952EE772, TRAES3BF090300150CFD_g, Traes_2BL_C2ED2431C, Traes_3AS_CB2594C60, Traes_5BL_6CEDB18D3,
Traes_5DL_4E8DD7C5F, TRAES3BF087500010CFD_g, EPlTAEG00000000321, Traes_5BL_DA36E44C4, Traes_4DL_ED91FC50B, Traes_4BS_D051B4D0F, Traes_4AL_B539B7822, Traes_6BL_3BE1DE165, Traes_2BS_938EEC14D, TRAES3BF016700090CFD_g, Traes_2BL_EE25FF117, EPlTAEG00000004496, Traes_2BL_A2B17613C, EPlTAEG00000008463, Traes_3AS_B3EDD2D37, TRAES3BF082100110CFD_g, Traes_5BS_EEA105E90, Traes_2DS_9094590BE, Traes_4BS_F2522401C, EPlTAEG00000007165, Traes_5BL_A06AA1F3E, Traes_2BL_96F751C9E, Traes_5DL_3E9D34976, Traes_4DS_7CF47C860, Traes_5DL_3480D5338,
Traes_3AL_EE440057B, Traes_2AL_394DE4161, Traes_3B_38DF1C47D, Traes_2BL_CC54C9B01, Traes_5DL_E9EF32D93, Traes_7AL_71E2543AD, EPlTAEG00000004377, TRAES3BF007300580CFD_g, Traes_4BL_2EC596132, Traes_3AL_0EB3BCF7C, Traes_7DS_B5DF4096E, Traes_2BS_3402B7E0F, Traes_6AL_223418004, Traes_7DL_5899E3C98, Traes_2AS_C6EE01E7C, Traes_6BL_95C7F7123, Traes_1BL_F5A1AAC16, Traes_6BL_419A1A7D9, TRAES3BF280300010CFD_g, Traes_3DS_B754ABE5C, Traes_2BL_E31A49937, Traes_5BL_004D266B2, Traes_6BL_1A8024D7D, Traes_2BL_28FA81451, TRAES3BF114600020CFD_g,
Traes_3AS_C7CAF1F8D, Traes_6BS_DD0A915FA, Traes_5DS_940304198, Traes_3B_5D2D7A5A6, Traes_4BL_39D269E13, Traes_4BL_57CBB362E, Traes_4AL_ADAC6337F, Traes_6AS_C6FA837C9, EPlTAEG00000000582, Traes_5AL_D55D3F59D, EPlTAEG00000007800, Traes_5DS_E8892706A, Traes_1AL_07DBE23F2, Traes_7DS_98015182B, Traes_7AS_5AA8F2F37, Traes_2AS_EEB8BBB6B, Traes_5BS_C78072A98, Traes_5BL_557B102C4, Traes_4AS_13C312D8E, Traes_2DL_CCAE7B431, Traes_6AS_10AEDC83F, TRAES3BF044100060CFD_g, EPlTAEG00000007068, Traes_7DS_344FF0A7C, Traes_4BL_C5C94B24F,
TRAES3BF089500020CFD_g, Traes_2BS_314D1D4F2, Traes_5DS_D57971ADE, TRAES3BF007300070CFD_TG, Traes_4DL_C6EC16328, Traes_5BS_7147F1AEC, Traes_6DL_5FD7C8D0A, Traes_2AL_4FD8D640F, TRAES3BF081500110CFD_g, Traes_1AL_6B8FC4A0A, EPlTAEG00000007449, Traes_4AL_DF6F2E533, Traes_4BL_1E24DA78C, Traes_4AL_1947BCB81, Traes_6DL_65C77E3BA, Traes_5BL_A6B94E89A, Traes_4AS_ED397786C, TRAES3BF046700040CFD_g, Traes_2BS_4FBAE7F1A, Traes_1BS_45A38D5F0, Traes_5AL_A6935E892, Traes_6DL_4196D1C2B, Traes_4BS_43B82FD6D, EPlTAEG00000009145, Traes_4BS_9940A14C1,
Traes_3B_62A713E5F, Traes_2BL_748690D73, Traes_2DS_2AB5A68AF, Traes_5BL_04D10C4E7, Traes_1AS_A85EF2464, Traes_5BL_4780FA980, Traes_5AS_C7C69D278, TRAES3BF032000080CFD_g, Traes_4DS_72A3158B1, Traes_4BL_FCFBF3C90, Traes_4DS_2FF3D9312, Traes_5DL_2D0C11D58, Traes_5DL_E8460995E, TRAES3BF063400110CFD_g, Traes_3DL_4FAB293CD, Traes_4BS_77BCFB3B8, Traes_4AS_7427141BD, Traes_2DL_BEFA5F419, Traes_2BS_27DFF64C6, Traes_5DS_90CB888B8, Traes_6BS_02267D6FC, Traes_7AS_BF53B27BB, TRAES3BF155100030CFD_g, Traes_2DS_7EDB434AD, Traes_5DL_D801CE58D,
Traes_4DS_561918E1F1, Traes_5BL_38E2D5024, Traes_4BL_65A89094D, Traes_4BL_46BE39DD3, Traes_1AL_ECA269DA3, TRAES3BF113400070CFD_g, Traes_6AS_A3A4E4DFC, Traes_4AS_8610A0310, Traes_1BS_47F027BBE, Traes_3AL_F7F0A0247, Traes_6AL_58B6B7319, Traes_7AL_C0DB55E98, Traes_4AS_A94B32035, Traes_4DL_EBB92EE32, Traes_6AL_BFB21AE09, Traes_7AS_8336BE8C1, Traes_5BL_76435E271, TRAES3BF110100140CFD_g, Traes_1DL_D79FDE483, Traes_1DL_D25CDC57D, Traes_1BS_F0F83F6BE, Traes_5DS_026836070, TRAES3BF043700220CFD_g, Traes_3AL_AC0130BFA, Traes_4DL_F8D79DD70,
Traes_2BL_F85F9E8DC, Traes_4BS_F83CB32DD, Traes_4BL_38075A63C, Traes_5AL_ADBCA73F2, Traes_7DL_501D8E0AB, Traes_1DS_808499B49, Traes_5DS_4EBE5360A, Traes_6DS_E495A59D3, Traes_2DL_662837152, Traes_4DS_058D6EF22, TRAES3BF093200010CFD_NCG, Traes_4DS_5862C19E6, Traes_4BL_111461502, Traes_5DS_74064BA16, Traes_4AL_83F6BBE38, Traes_1BL_D9C20DCA9, Traes_7DL_5B4B21BA0, Traes_4DS_B5880E76A, Traes_2AS_45715D804, Traes_7BL_51D704A3D1, Traes_4BL_BABB18F2E, TRAES3BF111600300CFD_g, EPlTAEG00000006781, Traes_7BL_64B1D1CF7, EPlTAEG00000001322,
Traes_4BL_ACC8ED9AA, Traes_3AL_231D9596A, Traes_1BL_301F6C93C, TRAES3BF080500010CFD_g, TRAES3BF109900090CFD_g, Traes_4AL_97B41C18E, EPlTAEG00000008519, EPlTAEG00000006323, Traes_5BL_73EF0E0C6, Traes_4BL_94B68D0A1, Traes_2BS_DAF63D40E, Traes_5BL_59E732F7F, Traes_7AS_63EDF80FB, Traes_2DL_5DC29CA02, Traes_5BL_AB528184A, Traes_7DS_D9008CC09, Traes_2BS_044119F81, Traes_7AS_7A92A513A, Traes_6AS_A465E600A, Traes_2AL_D1FBC1F7A, Traes_1DL_A45F02F57, Traes_6DL_6992E0D32, Traes_2AL_92DA54F9C, Traes_5AL_F4A6D8574, Traes_4BS_95007B0FF
